Pathway: Protein export - Collimonas pratensis
KEGG pathway cpra03060
Organism: Collimonas pratensis (Prokaryotes > Bacteria > Betaproteobacteria > Collimonas)
Derived from the reference map by orthology, which does not show that the pathway is active here.
Class: Genetic Information Processing > Folding, sorting and degradation

Genes
  secY (CPter91_0504): preprotein translocase, SecY subunit [K03076]
  secE (CPter91_0468): preprotein translocase, SecE subunit [K03073]
  secG (CPter91_2079): preprotein translocase, SecG subunit [K03075]
  secD (CPter91_0886): export membrane protein SecD [K03072]
  secF (CPter91_0888): export membrane protein SecF [K03074]
  yajC (CPter91_0884): preprotein translocase, YajC subunit [K03210]
  yidC (CPter91_5539): membrane protein insertase, YidC/Oxa1 family, N-terminal domain [K03217]
  secA (CPter91_4899): preprotein translocase, SecA subunit [K03070; EC 7.4.2.8]
  secB (CPter91_5049): proteinexport chaperone SecB [K03071]
  ffh (CPter91_4849): signal recognition particle protein [K03106; EC 3.6.5.4]
  ftsY (CPter91_0665): signal recognition particle-docking protein FtsY [K03110]
  tatA (CPter91_0605): twin arginine-targeting translocase, TatA/E family protein [K03116]
  tatB (CPter91_0606): twin arginine-targeting protein translocase TatB [K03117]
  tatC (CPter91_0607): twin arginine-targeting protein translocase TatC [K03118]
  lepB (CPter91_1678): signal peptidase I [K03100; EC 3.4.21.89]
  lepB (CPter91_4092): signal peptidase I [K03100; EC 3.4.21.89]
  lspA (CPter91_1208): signal peptidase II [K03101; EC 3.4.23.36]
